A KEGG organism pathway
Organism: Arcanobacterium haemolyticum (Prokaryotes > Bacteria > Actinomycetota > Arcanobacterium)
Genes are placed on KEGG's reference pathway by orthology. The organism may not use every step.

[Genes]
  Arch_0825: protein-export membrane protein SecD [K03072]
  Arch_0826: protein-export membrane protein SecF [K03074]
  Arch_1403: preprotein translocase, SecE subunit [K03073]
  Arch_0881: preprotein translocase, SecG subunit [K03075]
  Arch_1368: preprotein translocase, SecY subunit [K03076]
  Arch_0824: preprotein translocase, YajC subunit [K03210]
  Arch_1818: membrane protein insertase, YidC/Oxa1 family [K03217]
  Arch_0308: preprotein translocase, SecA subunit [K03070; EC 7.4.2.8]
  Arch_0559: signal recognition particle-docking protein FtsY [K03110]
  Arch_0560: signal recognition particle protein [K03106; EC 3.6.5.4]
  Arch_1243: sec-independent translocation protein mttA/Hcf106 [K03116]
  Arch_1258: conserved hypothetical protein [K03117]
  Arch_1242: Sec-independent periplasmic protein translocase [K03118]

The pathway described above: Bacterial secretion system - Arcanobacterium haemolyticum
KEGG pathway ahe03070
Class: Environmental Information Processing > Membrane transport
